One subsystem of Lelliottia_amnigena_S43_bc43__testmultiplegenomes_RAST_fbamodel_SEED_model (TheMEMOLab/SalmonMicrobialGenomeAtlas_SMGA), a genome-scale metabolic model of Lelliottia amnigena: 7 reactions and 16 genes.
The model file names no subsystems; reactions are grouped by the subsystem or pathway that their identifiers have in BiGG, VMH, KEGG or MetaCyc, so a group may be only a fragment of its pathway.

reaction | equation | compartment | EC | gene rule | PMID
UDP-N-acetylmuramoyl-L-alanyl-D-glutamyl-L-lysine:alanyl-D-alanine | ATP + Ala-Ala + UDP-N-acetylmuramoyl-L-alanyl-gamma-D-glutamyl-L-lysine → ADP + Phosphate + H+ + UDPMurAc(oyl-L-Ala-D-gamma-Glu-L-Lys-D-Ala-D-Ala) | cytosol_0 | 6.3.2.10 | Lelliottia_amnigena_S43_bc43__testmultiplegenomes.RAST.CDS.5669 or Lelliottia_amnigena_S43_bc43__testmultiplegenomes.RAST.CDS.5671 or Lelliottia_amnigena_S43_bc43__testmultiplegenomes.RAST.CDS.5670 | -
UDPMurAcoyl L Ala D gamma Glu L Lys D Ala D Ala undecaprenyl phosphate phospho N acetylmuramoyl pentapeptide transferase | Undecaprenylphosphate + UDPMurAc(oyl-L-Ala-D-gamma-Glu-L-Lys-D-Ala-D-Ala) ⇌ UMP + MurAc(oyl-L-Ala-D-gamma-Glu-L-Lys-D-Ala-D-Ala)-diphospho- undecaprenol | cytosol_0 | 2.7.8.13 | Lelliottia_amnigena_S43_bc43__testmultiplegenomes.RAST.CDS.5673 or Lelliottia_amnigena_S43_bc43__testmultiplegenomes.RAST.CDS.5677 or Lelliottia_amnigena_S43_bc43__testmultiplegenomes.RAST.CDS.5674 or Lelliottia_amnigena_S43_bc43__testmultiplegenomes.RAST.CDS.5672 or Lelliottia_amnigena_S43_bc43__testmultiplegenomes.RAST.CDS.5675 or Lelliottia_amnigena_S43_bc43__testmultiplegenomes.RAST.CDS.5676 | -
UDP N acetylmuramoyl L alanyl gamma D glutamyl meso 2 6 diaminopimeloyl D alanyl D alanine undecaprenyl phosphate phospho N acetylmuramoyl pentapeptide transferase | Undecaprenylphosphate + UDP-N-acetylmuramoyl-L-alanyl-D-glutamyl-6-carboxy-L-lysyl-D-alanyl- D-alanine ⇌ UMP + Undecaprenyl-diphospho-N-acetylmuramoyl-L-alanyl-D-glutamyl-meso-2-6-diaminopimeloyl-D-alanyl-D-alanine | cytosol_0 | 2.7.8.13 | Lelliottia_amnigena_S43_bc43__testmultiplegenomes.RAST.CDS.5676 or Lelliottia_amnigena_S43_bc43__testmultiplegenomes.RAST.CDS.5675 or Lelliottia_amnigena_S43_bc43__testmultiplegenomes.RAST.CDS.5672 or Lelliottia_amnigena_S43_bc43__testmultiplegenomes.RAST.CDS.5677 or Lelliottia_amnigena_S43_bc43__testmultiplegenomes.RAST.CDS.5673 or Lelliottia_amnigena_S43_bc43__testmultiplegenomes.RAST.CDS.5674 | -
UDP N acetyl D glucosamine undecaprenyl diphospho N acetylmuramoyl L alanyl gamma D glutamyl meso 2 6 diaminopimeloyl D alanyl D alanine 4 beta N acetylglucosaminlytransferase | UDP-N-acetylglucosamine + Undecaprenyl-diphospho-N-acetylmuramoyl-L-alanyl-D-glutamyl-meso-2-6-diaminopimeloyl-D-alanyl-D-alanine ⇌ UDP + Undecaprenyl-diphospho-N-acetylmuramoyl--N-acetylglucosamine-L-ala-D-glu-meso-2-6-diaminopimeloyl-D-ala-D-ala | cytosol_0 | 2.4.1.227 | Lelliottia_amnigena_S43_bc43__testmultiplegenomes.RAST.CDS.5686 or Lelliottia_amnigena_S43_bc43__testmultiplegenomes.RAST.CDS.5685 or Lelliottia_amnigena_S43_bc43__testmultiplegenomes.RAST.CDS.5684 or Lelliottia_amnigena_S43_bc43__testmultiplegenomes.RAST.CDS.5687 | -
UDP N acetyl D glucosamine N acetyl alpha D muramyloyl L Ala gamma D Glu L Lys D Ala D Ala diphosphoundecaprenol 4 beta N acetylglucosaminlytransferase | UDP-N-acetylglucosamine + MurAc(oyl-L-Ala-D-gamma-Glu-L-Lys-D-Ala-D-Ala)-diphospho- undecaprenol ⇌ UDP + Undecaprenyl-diphospho-N-acetylmuramoyl-(N-acetylglucosamine)-L-alanyl-gamma-D-glutamyl-L-lysyl-D-alanyl-D-alanine | cytosol_0 | 2.4.1.227 | Lelliottia_amnigena_S43_bc43__testmultiplegenomes.RAST.CDS.5684 or Lelliottia_amnigena_S43_bc43__testmultiplegenomes.RAST.CDS.5687 or Lelliottia_amnigena_S43_bc43__testmultiplegenomes.RAST.CDS.5686 or Lelliottia_amnigena_S43_bc43__testmultiplegenomes.RAST.CDS.5685 | -
Undecaprenyl diphospho N acetylmuramoyl N acetylglucosamine L alanyl gamma D glutamyl L lysyl D alanyl D alanine ammonia ligase ADP forming | ATP + NH3 + Undecaprenyl-diphospho-N-acetylmuramoyl-(N-acetylglucosamine)-L-alanyl-gamma-D-glutamyl-L-lysyl-D-alanyl-D-alanine → ADP + Phosphate + H+ + Undecaprenyl-diphospho-N-acetylmuramoyl-(N-acetylglucosamine)-L-alanyl-D-isoglutaminyl-L-lysyl-D-alanyl-D-alanine | cytosol_0 | 6.3.5.- | Lelliottia_amnigena_S43_bc43__testmultiplegenomes.RAST.CDS.5027 or Lelliottia_amnigena_S43_bc43__testmultiplegenomes.RAST.CDS.5026 | -
Undecaprenyl-diphosphate phosphohydrolase | H2O + Bactoprenyl diphosphate → Phosphate + 2 H+ + Undecaprenylphosphate | cytosol_0 | 3.6.1.27 | Lelliottia_amnigena_S43_bc43__testmultiplegenomes.RAST.CDS.3834 | -

Genes: Lelliottia_amnigena_S43_bc43__testmultiplegenomes.RAST.CDS.5686, Lelliottia_amnigena_S43_bc43__testmultiplegenomes.RAST.CDS.5685, Lelliottia_amnigena_S43_bc43__testmultiplegenomes.RAST.CDS.5684, Lelliottia_amnigena_S43_bc43__testmultiplegenomes.RAST.CDS.5687, Lelliottia_amnigena_S43_bc43__testmultiplegenomes.RAST.CDS.5673, Lelliottia_amnigena_S43_bc43__testmultiplegenomes.RAST.CDS.5677, Lelliottia_amnigena_S43_bc43__testmultiplegenomes.RAST.CDS.5674, Lelliottia_amnigena_S43_bc43__testmultiplegenomes.RAST.CDS.5672, Lelliottia_amnigena_S43_bc43__testmultiplegenomes.RAST.CDS.5675, Lelliottia_amnigena_S43_bc43__testmultiplegenomes.RAST.CDS.5676, Lelliottia_amnigena_S43_bc43__testmultiplegenomes.RAST.CDS.5027, Lelliottia_amnigena_S43_bc43__testmultiplegenomes.RAST.CDS.5026, Lelliottia_amnigena_S43_bc43__testmultiplegenomes.RAST.CDS.5669, Lelliottia_amnigena_S43_bc43__testmultiplegenomes.RAST.CDS.5671, Lelliottia_amnigena_S43_bc43__testmultiplegenomes.RAST.CDS.5670, Lelliottia_amnigena_S43_bc43__testmultiplegenomes.RAST.CDS.3834

Subsystem: Peptidoglycan biosynthesis